Organism: Brevibacterium linens. Proteins placed by automatic annotation (unreviewed entries).

Sub-pathway: dUMP from dCTP
Step 1 of 1: dCTP deaminase (dUMP-forming) (EC 3.5.4.30). Genes: dcd (AE0388_3236, A0A0B9AKA7)
  dCTP + 2 H2O = dUMP + NH4(+) + diphosphate [RHEA:19205]

Sub-pathway: dUMP from dCTP (dUTP route)
Step 2 of 2: dUTP diphosphatase (EC 3.6.1.23). Genes: dut (AE0388_1667, A0A0B9A236)
  dUTP + H2O = dUMP + diphosphate + H(+) [RHEA:10248]

Pathway: dUMP biosynthesis (pyrimidine metabolism) in Brevibacterium linens.
